A KEGG organism pathway
Organism: Yersinia canariae (Prokaryotes > Bacteria > Enterobacteria > Yersinia)
Projected from a reference pathway through KEGG orthologs, so not all of it need apply to this organism.
Only part of this genome's gene assignments is listed here.

[Reactions]
  D-Glucose 1-phosphate => dTDP-glucose. dTTP + D-Glucose 1-phosphate <=> Diphosphate + dTDP-glucose (R02328, EC 2.7.7.24). Catalysed by glucose-1-phosphate thymidylyltransferase: rfbA (F0T03_00895).
  dTDP-glucose => dTDP-4-oxo-6-deoxy-D-glucose. dTDP-glucose <=> dTDP-4-oxo-6-deoxy-D-glucose + H2O (R06513, EC 4.2.1.46). Catalysed by dTDP-glucose 4,6-dehydratase: rffG (F0T03_00890).

Name of this pathway: Acarbose and validamycin biosynthesis - Yersinia canariae
KEGG pathway yca00525
Class: Metabolism > Biosynthesis of other secondary metabolites
